MapMan bin: Photosynthesis > photophosphorylation > chlororespiration > NADH dehydrogenase-like (NDH) complex > electron donor-binding subcomplex E > component NdhU
Species: Zostera marina
Database: MapMan bin assignment (PLAZA 5.0)
Identifier: 1.1.8.1.5.3
Parent bin: Photosynthesis > photophosphorylation > chlororespiration > NADH dehydrogenase-like (NDH) complex > electron donor-binding subcomplex E

Genes assigned to this bin (1):
- Zosma03g25560
